Chromatin organisation > post-translational histone modification > histone lysine methylation > class-I histone methyltransferase activities > PRC2 histone methylation complex
Dioscorea dumetorum, MapMan bin assignment (PLAZA 5.0)

Identifier: 12.3.3.2.1
Parent bin: Chromatin organisation > post-translational histone modification > histone lysine methylation > class-I histone methyltransferase activities
Child terms with annotated genes: Chromatin organisation > post-translational histone modification > histone lysine methylation > class-I histone methyltransferase activities > PRC2 histone methylation complex > VRN/FIS/EMF core subcomplexes (6); Chromatin organisation > post-translational histone modification > histone lysine methylation > class-I histone methyltransferase activities > PRC2 histone methylation complex > associated protein factors (20)

Chromatin organisation > post-translational histone modification > histone lysine methylation > class-I histone methyltransferase activities > PRC2 histone methylation complex > VRN/FIS/EMF core subcomplexes (6):
DDU477G0297, DDU500G0026, DDU526G0071, DDU539G0014, DDU565G0314, DDU844G0013

Chromatin organisation > post-translational histone modification > histone lysine methylation > class-I histone methyltransferase activities > PRC2 histone methylation complex > associated protein factors (20):
DDU029G0113, DDU066G0016, DDU174G0033, DDU253G0012, DDU314G0085, DDU353G0022, DDU500G0273, DDU506G0268, DDU512G0372, DDU550G0144, DDU556G0155, DDU612G0015, DDU613G0397, DDU622G0010, DDU625G0009, DDU681G0270, DDU693G0015, DDU721G0084, DDU758G0008, DDU767G0014
